MapMan bin: External stimuli response > light > red/far red light > phytochrome-mediated agravitropism > regulatory protein (GIL1)
Species: Cucumis sativus
Database: MapMan bin assignment (MapMan store resource 536)
Identifier: 26.1.1.9.1
Parent bin: External stimuli response > light > red/far red light > phytochrome-mediated agravitropism

Genes assigned to this bin (1):
- csav3_6g016480
